MapMan bin: Nutrient uptake > nitrogen assimilation > nitrate uptake system > nitrate transporter (NRT2)
Species: Dioscorea dumetorum
Database: MapMan bin assignment (PLAZA 5.0)
Identifier: 25.1.2.5
Parent bin: Nutrient uptake > nitrogen assimilation > nitrate uptake system

Genes assigned to this bin (5):
DDU002G0560 DDU029G0169 DDU262G0004 DDU689G0078 DDU920G0005
